DTTP biosynthesis in Cyphellophora attinorum

Class: Pyrimidine metabolism. Proteins placed by automatic annotation (unreviewed entries).

Member: thymidylate synthase (EC 2.1.1.45). Genes: AB675_10333 (A0A0N1H7C9)
  dUMP + (6R)-5,10-methylene-5,6,7,8-tetrahydrofolate = 7,8-dihydrofolate + dTMP [RHEA:12104]
